Tetrahydrofolate interconversion in Plasmodiophora brassicae

Class: One-carbon metabolism. Proteins placed by automatic annotation (unreviewed entries).

Member: glycine hydroxymethyltransferase (EC 2.1.2.1). Genes: PBRA_006519 (A0A0G4IT12), PBRA_006960 (A0A0G4IUS4)
  (6R)-5,10-methylene-5,6,7,8-tetrahydrofolate + glycine + H2O = (6S)-5,6,7,8-tetrahydrofolate + L-serine [RHEA:15481]
Other members. Genes: PBRA_008438 (A0A0G4J1H8), PBRA_003476 (A0A0G4J8Y6)
